A KEGG organism pathway
Organism: Brachybacterium vulturis (Prokaryotes > Bacteria > Actinomycetota > Brachybacterium)
Derived from the reference map by orthology, which does not show that the pathway is active here.
Only part of this genome's gene assignments is listed here.

[Reactions]
* Succinate semialdehyde => Succinate. Succinate semialdehyde + NAD+ + H2O <=> Succinate + NADH + H+ (R00713, EC 1.2.1.16). Catalysed by succinate-semialdehyde dehydrogenase / glutarate-semialdehyde dehydrogenase: CFK38_04280, CFK38_04875, CFK38_11795.
* Succinate semialdehyde => Succinate. Succinate semialdehyde + NADP+ + H2O <=> Succinate + NADPH + H+ (R00714, EC 1.2.1.16, 1.2.1.79). Catalysed by succinate-semialdehyde dehydrogenase / glutarate-semialdehyde dehydrogenase: CFK38_04280, CFK38_04875, CFK38_11795.
* L-Glutamate <=> Ammonia + 2-Oxoglutarate. L-Glutamate + NADP+ + H2O <=> 2-Oxoglutarate + Ammonia + NADPH + H+ (R00248, EC 1.4.1.13, 1.4.1.4). Catalysed by glutamate dehydrogenase (NADP+): CFK38_03275; glutamate synthase (NADPH) large chain: CFK38_12090; glutamate synthase (NADPH) small chain: gltD (CFK38_12085).
* L-Glutamine + 2-Oxoglutarate => L-Glutamate. 2 L-Glutamate + NADP+ <=> L-Glutamine + 2-Oxoglutarate + NADPH + H+ (R00114, EC 1.4.1.13). Catalysed by glutamate synthase (NADPH) large chain: CFK38_12090; glutamate synthase (NADPH) small chain: gltD.
* L-Glutamate => L-Glutamine. ATP + L-Glutamate + Ammonia <=> ADP + Orthophosphate + L-Glutamine (R00253, EC 6.3.1.2). Catalysed by glutamine synthetase: CFK38_10575, glnA (CFK38_10685).
* L-Glutamine => Ammonia + L-Glutamate. L-Glutamine + H2O <=> L-Glutamate + Ammonia (R00256, EC 3.5.1.2, 6.3.5.5). Catalysed by glutaminase: glsA (CFK38_16085); carbamoyl-phosphate synthase large subunit: CFK38_01300, carB (CFK38_12170); carbamoyl-phosphate synthase small subunit: CFK38_12175; phosphoribosylformylglycinamidine synthase subunit PurQ / glutaminase: CFK38_07090.
* L-Glutamine => Carbamoyl phosphate. 2 ATP + L-Glutamine + HCO3- + H2O <=> 2 ADP + Orthophosphate + L-Glutamate + Carbamoyl phosphate (R00575, EC 6.3.5.5). Catalysed by carbamoyl-phosphate synthase large subunit: CFK38_01300, carB; carbamoyl-phosphate synthase small subunit: CFK38_12175.
* L-Glutamine => D-Glucosamine 6-phosphate. L-Glutamine + D-Fructose 6-phosphate <=> L-Glutamate + D-Glucosamine 6-phosphate (R00768, EC 2.6.1.16). Catalysed by glutamine---fructose-6-phosphate transaminase (isomerizing): glmS (CFK38_07180).
* L-Glutamine => 5-Phosphoribosylamine. 5-Phosphoribosylamine + Diphosphate + L-Glutamate <=> L-Glutamine + 5-Phospho-alpha-D-ribose 1-diphosphate + H2O (R01072, EC 2.4.2.14). Catalysed by amidophosphoribosyltransferase: CFK38_15010.
* L-Alanine <=> Pyruvate. L-Alanine + 2-Oxoglutarate <=> Pyruvate + L-Glutamate (R00258, EC 2.6.1.2). Catalysed by alanine-synthesizing transaminase: CFK38_15720.
* L-Aspartate <=> Oxaloacetate. L-Aspartate + 2-Oxoglutarate <=> Oxaloacetate + L-Glutamate (R00355, EC 2.6.1.1). Catalysed by aspartate aminotransferase: CFK38_06765.
* L-Aspartate => Oxaloacetate. L-Aspartate + H2O + Oxygen <=> Oxaloacetate + Ammonia + Hydrogen peroxide (R00357, EC 1.4.3.16). Catalysed by L-aspartate oxidase: nadB (CFK38_09955).
* L-Asparagine => L-Aspartate. L-Asparagine + H2O <=> L-Aspartate + Ammonia (R00485, EC 3.5.1.1). Catalysed by L-asparaginase: CFK38_00910.
* L-Aspartate => Fumarate. L-Aspartate <=> Fumarate + Ammonia (R00490, EC 4.3.1.1). Catalysed by aspartate ammonia-lyase: CFK38_06735.
* L-Aspartate <=> L-Asparagine. ATP + L-Aspartate + L-Glutamine + H2O <=> AMP + Diphosphate + L-Asparagine + L-Glutamate (R00578, EC 6.3.5.4). Catalysed by asparagine synthase (glutamine-hydrolysing): CFK38_08435, asnB (CFK38_14255).
* L-Aspartate => N6-(1,2-Dicarboxyethyl)-AMP. GTP + IMP + L-Aspartate <=> GDP + Orthophosphate + N6-(1,2-Dicarboxyethyl)-AMP (R01135, EC 6.3.4.4). Catalysed by adenylosuccinate synthase: CFK38_15030.
* N6-(1,2-Dicarboxyethyl)-AMP => Fumarate. N6-(1,2-Dicarboxyethyl)-AMP <=> Fumarate + AMP (R01083, EC 4.3.2.2). Catalysed by adenylosuccinate lyase: CFK38_05775.
* L-Aspartate => N-Carbamoyl-L-aspartate. Carbamoyl phosphate + L-Aspartate <=> Orthophosphate + N-Carbamoyl-L-aspartate (R01397, EC 2.1.3.2). Catalysed by aspartate carbamoyltransferase catalytic subunit: CFK38_12190.
* L-Aspartate => N-(L-Arginino)succinate. ATP + L-Citrulline + L-Aspartate <=> AMP + Diphosphate + N-(L-Arginino)succinate (R01954, EC 6.3.4.5). Catalysed by argininosuccinate synthase: CFK38_08090.
* N-(L-Arginino)succinate => Fumarate. N-(L-Arginino)succinate <=> Fumarate + L-Arginine (R01086, EC 4.3.2.1). Catalysed by argininosuccinate lyase: CFK38_00035, argH (CFK38_08095).

Name of this pathway: Alanine, aspartate and glutamate metabolism - Brachybacterium vulturis
KEGG pathway brz00250
Class: Metabolism > Amino acid metabolism
